A KEGG organism pathway
Organism: Methanobacterium subterraneum (Prokaryotes > Archaea > Methanobacteriota > Methanobacterium)
Projected from a reference pathway through KEGG orthologs, so not all of it need apply to this organism.

[Reaction sequence 1]
(1) Acetyl-CoA => Pyruvate. 2 Reduced ferredoxin + Acetyl-CoA + CO2 + 2 H+ <=> 2 Oxidized ferredoxin + Pyruvate + CoA (R01196, EC 1.2.7.1, 1.2.7.11). Catalysed by pyruvate ferredoxin oxidoreductase alpha subunit: porA (BK009_06670); pyruvate ferredoxin oxidoreductase beta subunit: BK009_06675; pyruvate ferredoxin oxidoreductase delta subunit: BK009_06665; pyruvate ferredoxin oxidoreductase gamma subunit: BK009_06660; 2-oxoglutarate/2-oxoacid ferredoxin oxidoreductase subunit alpha: BK009_10670, BK009_10875; 2-oxoglutarate/2-oxoacid ferredoxin oxidoreductase subunit beta: BK009_10675, BK009_10880.
(2) Pyruvate => Oxaloacetate. ATP + Pyruvate + HCO3- <=> ADP + Orthophosphate + Oxaloacetate (R00344, EC 6.4.1.1). Catalysed by pyruvate carboxylase subunit A: BK009_04905; pyruvate carboxylase subunit B: BK009_07185.
(3) Oxaloacetate => (S)-Malate. (S)-Malate + NAD+ <=> Oxaloacetate + NADH + H+ (R00342, EC 1.1.1.37). Catalysed by malate dehydrogenase: BK009_06035.
(4) (S)-Malate <=> Fumarate. (S)-Malate <=> Fumarate + H2O (R01082, EC 4.2.1.2). Catalysed by fumarate hydratase subunit alpha: BK009_06690, BK009_06965; fumarate hydratase subunit beta: BK009_05010, BK009_07240.
(5) Fumarate <=> Succinate. Fumarate + Coenzyme M + Coenzyme B <=> Succinate + Coenzyme M 7-mercaptoheptanoylthreonine-phosphate heterodisulfide (R10660, EC 1.3.4.1). Catalysed by fumarate reductase (CoM/CoB) subunit A: BK009_09905; fumarate reductase (CoM/CoB) subunit B: BK009_05580.
(6) Succinate => Succinyl-CoA. ATP + Succinate + CoA <=> ADP + Orthophosphate + Succinyl-CoA (R00405, EC 6.2.1.5). Catalysed by succinyl-CoA synthetase alpha subunit: BK009_05760; succinyl-CoA synthetase beta subunit: BK009_10890.
(7) Succinyl-CoA => 2-Oxoglutarate. 2 Reduced ferredoxin + Succinyl-CoA + CO2 + 2 H+ <=> 2 Oxidized ferredoxin + 2-Oxoglutarate + CoA (R01197, EC 1.2.7.11, 1.2.7.3). Catalysed by 2-oxoglutarate/2-oxoacid ferredoxin oxidoreductase subunit alpha: BK009_10670, BK009_10875; 2-oxoglutarate/2-oxoacid ferredoxin oxidoreductase subunit beta: BK009_10675, BK009_10880; 2-oxoglutarate ferredoxin oxidoreductase subunit delta: BK009_10870; 2-oxoglutarate ferredoxin oxidoreductase subunit gamma: BK009_10885.

[Further reactions]
Acetoacetyl-CoA => Acetyl-CoA. 2 Acetyl-CoA <=> CoA + Acetoacetyl-CoA (R00238, EC 2.3.1.9). Catalysed by acetyl-CoA C-acetyltransferase: BK009_01955.
Pyruvate => Phosphoenolpyruvate. ATP + Pyruvate + H2O <=> AMP + Phosphoenolpyruvate + Orthophosphate (R00199, EC 2.7.9.2). Catalysed by pyruvate, water dikinase: BK009_07250, BK009_01640.
CO2 => CO. CO + H2O + 2 Oxidized ferredoxin <=> CO2 + 2 Reduced ferredoxin + 2 H+ (R07157, EC 1.2.7.4). Catalysed by anaerobic carbon-monoxide dehydrogenase iron sulfur subunit: BK009_06680, BK009_06685.
CO + 5-Methyltetrahydrofolate => Acetyl-CoA + Tetrahydrofolate. Tetrahydrofolate + Acetyl-CoA <=> 5-Methyltetrahydrofolate + CoA + CO (R10243, EC 2.1.1.258, 2.3.1.169). Catalysed by acetyl-CoA decarbonylase/synthase, CODH/ACS complex subunit delta: BK009_06790; acetyl-CoA decarbonylase/synthase, CODH/ACS complex subunit gamma: BK009_06785.
Acetate => Acetyl-CoA. ATP + Acetate + CoA <=> AMP + Diphosphate + Acetyl-CoA (R00235, EC 6.2.1.1). Catalysed by acetyl-CoA synthetase: BK009_09540, BK009_06300, BK009_10640, BK009_02930.

[Compounds on the reference map, across all species]
CO2; Pyruvate; Acetyl-CoA; 2-Oxoglutarate; Acetate; Oxaloacetate; Succinate; Glyoxylate; Formate; Phosphoenolpyruvate; Malonyl-CoA; Succinyl-CoA; Propanoyl-CoA; Tetrahydrofolate; Fumarate; 5,10-Methylenetetrahydrofolate; (S)-Malate; Citrate; 3-Oxopropanoate; Acetyl phosphate; Succinate semialdehyde; 10-Formyltetrahydrofolate; CO; HCO3-; Isocitrate; Acetoacetyl-CoA; cis-Aconitate; 5-Methyltetrahydrofolate; 5,10-Methenyltetrahydrofolate; (3S)-Citryl-CoA; (S)-Methylmalonyl-CoA; Crotonoyl-CoA; Propenoyl-CoA; 4-Hydroxybutanoic acid; (3S)-Citramalyl-CoA; 3-Hydroxypropanoate; (S)-3-Hydroxybutanoyl-CoA; (R)-Methylmalonyl-CoA; L-Malyl-CoA; 3-Hydroxypropionyl-CoA; L-erythro-3-Methylmalyl-CoA; 2-Methylfumaryl-CoA; 4-Hydroxybutyryl-CoA; 3-Methylfumaryl-CoA

Name of this pathway: Carbon fixation pathways in prokaryotes - Methanobacterium subterraneum
KEGG pathway msub00720
Class: Metabolism > Energy metabolism

Carbon fixation is an important pathway for autotrophs living in various environments. Plants and cyanobacteria fix CO2 as organic compounds using solar energy mainly by the reductive pentose phosphate cycle (also called Calvin cycle, Calvin-Benson cycle, or Calvin-Benson-Bassham cycle). There are, at least, five additional carbon fixation pathways known to exist in autotrophic bacteria and archaea, which differ in reducing compounds, energy source, and oxygen sensitivity of enzymes. (i) The reductive citric acid cycle (Arnon-Buchanan cycle) is found in microaerophiles and anaerobes, such as green sulfur bacteria. In one complete turn of this cycle, four molecules of CO2 are fixed by the enzymes that are sensitive to oxygen, resulting in the production of one molecule of oxaloacetate, which is itself an intermediate of the cycle. (ii) The reductive acetyl-CoA pathway (Wood-Ljungdahl pathway) is found in strictly anaerobic bacteria and archaea (Proteobacteria, Planctomycetes, Spirochaetes, and Euryarchaeota), some of which are methane-forming. A bifunctional enzyme, carbon monoxide dehydrogenase/acetyl-CoA synthase, catalyzes the reactions from CO2 to CO and from CO2 to a methyl group, and then to generate acetyl-CoA. (iii) The 3-hydroxypropionate bicycle is found in some green non-sulphur bacteria of the family Chloroflexaceae. In one complete turn of this bicycle, three molecules of bicarbonate are converted into one molecule of pyruvate. In addition, this bicycle provides the secondary benefit of useful intermediates for biosynthesis: acetyl-CoA, glyoxylate, and succinyl-CoA. (iv) The hydroxypropionate-hydroxybutyrate cycle is found in aerobic Crenarchaeota, Acidianus, Metallosphaera, and Sulfolobales. Some of the intermediates and the carboxylation reactions are the same as in the 3-hydroxypropionate bicycle. One complete turn of this cycle generates two molecules of acetyl-CoA, one of which is reutilized in the the cycle and the other is removed for cell material biosynthesis. (v) The dicarboxylate-hydroxybutyrate cycle was named after its intermediates: succinate (a kind of dicarboxylate) and hydroxybutyrate. This cycle has been found only in Ignicoccus hospitals, a strictly anaerobic hyperthermophilic archaea. Recent genome study suggests that this cycle may exist in Desulfurococcales (to which Ignicoccus belongs) and Thermoproteales (a taxon close to the origin of archaea). The first half of the cycle, from acetyl-CoA to succinate-CoA, corresponds to the reductive citric acid cycle and the latter half of the cycle, from succinate-CoA to two molecules of acetyl-CoA, corresponds to the hydroxypropionate-hydroxybutyrate cycle.

[Modules complete in this genome]
Incomplete reductive citrate cycle, acetyl-CoA => oxoglutarate (M00620)

[Related pathways]
Carbon fixation by Calvin cycle
